1-deoxy-D-xylulose 5-phosphate biosynthesis in Limimaricola cinnabarinus

Class: Metabolic intermediate biosynthesis. Proteins placed by automatic annotation (unreviewed entries).

Sub-pathway: 1-deoxy-D-xylulose 5-phosphate from D-glyceraldehyde 3-phosphate and pyruvate
Step 1 of 1: 1-deoxy-D-xylulose-5-phosphate synthase (EC 2.2.1.7). Genes: dxs (CJ301_14175, A0A2G1MDM2)
  D-glyceraldehyde 3-phosphate + pyruvate + H(+) = 1-deoxy-D-xylulose 5-phosphate + CO2 [RHEA:12605]
